Glycosylphosphatidylinositol-anchor biosynthesis in Pedococcus cremeus

Class: Glycolipid biosynthesis. Proteins placed by automatic annotation (unreviewed entries).

Other members. Genes: SAMN05216199_1191 (A0A1H9RYZ7), SAMN05216199_1190 (A0A1H9RZ45), SAMN05216199_3649 (A0A1H9XC65)
